Fatty acid synthesis in Paeniclostridium sordellii UMC164
Subsystem of AGORA2 Paeniclostridium sordellii UMC164, a genome-scale metabolic model of Paeniclostridium sordellii UMC164, version 2.01. It holds 82 reactions and 8 genes.
Reactions are grouped by the subsystem they have in other AGORA2 strains.

1. 3-oxoacyl-[acyl-carrier-protein] synthase (n-C10:0), EC 2.3.1.41
   H+ + Malonyl-[acyl-carrier protein] + Octanoyl-ACP (n-C8:0ACP) -> 3-Oxodecanoyl-[acyl-carrier protein] + acyl carrier protein + CO2  (cytoplasm)
   Genes: Paeniclostridium_sordellii_UMC164__.RAST.CDS.2257 and Paeniclostridium_sordellii_UMC164__.RAST.CDS.2252
   MetaNetX MNXR81380

2. 3-oxoacyl-[acyl-carrier-protein] reductase (n-C10:0), EC 1.1.1.100
   3-Oxodecanoyl-[acyl-carrier protein] + H+ + NADPH <-> (R)-3-Hydroxydecanoyl-[acyl-carrier protein] + NADP+  (cytoplasm)
   Genes: Paeniclostridium_sordellii_UMC164__.RAST.CDS.1698 or Paeniclostridium_sordellii_UMC164__.RAST.CDS.1624 or Paeniclostridium_sordellii_UMC164__.RAST.CDS.629 or Paeniclostridium_sordellii_UMC164__.RAST.CDS.1581 or Paeniclostridium_sordellii_UMC164__.RAST.CDS.1765 or Paeniclostridium_sordellii_UMC164__.RAST.CDS.2255
   MetaNetX MNXR68183

3. 10-methyl-undecanoyl-ACPmalonyl-[acyl-carrier-protein] C-acyltransferase (decarboxylating), EC 2.3.1.41
   10-methyl-undecanoyl-ACP + H+ + Malonyl-[acyl-carrier protein] -> 12-methyl-3-oxo-tridecanoyl-ACP + acyl carrier protein + CO2  (cytoplasm)
   Genes: Paeniclostridium_sordellii_UMC164__.RAST.CDS.2257 and Paeniclostridium_sordellii_UMC164__.RAST.CDS.2252
   MetaNetX MNXR47572

4. 12-methyl-3-oxo-tridecanoyl-ACPNADP+ oxidoreductase, EC 1.1.1.100
   12-methyl-3-oxo-tridecanoyl-ACP + H+ + NADPH <-> 12-methyl-3-hydroxy-tridecanoyl-ACP + NADP+  (cytoplasm)
   Genes: Paeniclostridium_sordellii_UMC164__.RAST.CDS.1698 or Paeniclostridium_sordellii_UMC164__.RAST.CDS.1624 or Paeniclostridium_sordellii_UMC164__.RAST.CDS.629 or Paeniclostridium_sordellii_UMC164__.RAST.CDS.1581 or Paeniclostridium_sordellii_UMC164__.RAST.CDS.1765 or Paeniclostridium_sordellii_UMC164__.RAST.CDS.2255
   MetaNetX MNXR27700

5. 3-oxoacyl-[acyl-carrier-protein] synthase (n-C12:0), EC 2.3.1.41
   Decanoyl-ACP (n-C10:0ACP) + H+ + Malonyl-[acyl-carrier protein] -> 3-Oxododecanoyl-[acyl-carrier protein] + acyl carrier protein + CO2  (cytoplasm)
   Genes: Paeniclostridium_sordellii_UMC164__.RAST.CDS.2252 and Paeniclostridium_sordellii_UMC164__.RAST.CDS.2257
   MetaNetX MNXR81381

6. 3-oxoacyl-[acyl-carrier-protein] reductase (n-C12:0), EC 1.1.1.100
   3-Oxododecanoyl-[acyl-carrier protein] + H+ + NADPH <-> (R)-3-Hydroxydodecanoyl-[acyl-carrier protein] + NADP+  (cytoplasm)
   Genes: Paeniclostridium_sordellii_UMC164__.RAST.CDS.629 or Paeniclostridium_sordellii_UMC164__.RAST.CDS.1581 or Paeniclostridium_sordellii_UMC164__.RAST.CDS.1765 or Paeniclostridium_sordellii_UMC164__.RAST.CDS.2255 or Paeniclostridium_sordellii_UMC164__.RAST.CDS.1698 or Paeniclostridium_sordellii_UMC164__.RAST.CDS.1624
   MetaNetX MNXR68184

7. 12-methyl-tridecanoyl-ACPmalonyl-[acyl-carrier-protein] C-acyltransferase (decarboxylating), EC 2.3.1.41
   12-methyl-tridecanoyl-ACP + H+ + Malonyl-[acyl-carrier protein] -> 14-methyl-3-oxo-pentadecanoyl-ACP + acyl carrier protein + CO2  (cytoplasm)
   Genes: Paeniclostridium_sordellii_UMC164__.RAST.CDS.2252 and Paeniclostridium_sordellii_UMC164__.RAST.CDS.2257
   MetaNetX MNXR47573

8. 14-methyl-3-oxo-pentadecanoyl-ACPNADP+ oxidoreductase, EC 1.1.1.100
   14-methyl-3-oxo-pentadecanoyl-ACP + H+ + NADPH <-> 14-methyl-3-hydroxy-pentadecanoyl-ACP + NADP+  (cytoplasm)
   Genes: Paeniclostridium_sordellii_UMC164__.RAST.CDS.1624 or Paeniclostridium_sordellii_UMC164__.RAST.CDS.1698 or Paeniclostridium_sordellii_UMC164__.RAST.CDS.2255 or Paeniclostridium_sordellii_UMC164__.RAST.CDS.1765 or Paeniclostridium_sordellii_UMC164__.RAST.CDS.1581 or Paeniclostridium_sordellii_UMC164__.RAST.CDS.629
   MetaNetX MNXR27704

9. 3-oxoacyl-[acyl-carrier-protein] synthase (n-C14:0), EC 2.3.1.41
   Dodecanoyl-ACP (n-C12:0ACP) + H+ + Malonyl-[acyl-carrier protein] -> 3-Oxotetradecanoyl-[acyl-carrier protein] + acyl carrier protein + CO2  (cytoplasm)
   Genes: Paeniclostridium_sordellii_UMC164__.RAST.CDS.2252 and Paeniclostridium_sordellii_UMC164__.RAST.CDS.2257
   MetaNetX MNXR81382

10. 3-oxoacyl-[acyl-carrier-protein] reductase (n-C14:0), EC 1.1.1.100
   3-Oxotetradecanoyl-[acyl-carrier protein] + H+ + NADPH <-> (R)-3-Hydroxytetradecanoyl-[acyl-carrier protein] + NADP+  (cytoplasm)
   Genes: Paeniclostridium_sordellii_UMC164__.RAST.CDS.629 or Paeniclostridium_sordellii_UMC164__.RAST.CDS.1581 or Paeniclostridium_sordellii_UMC164__.RAST.CDS.1765 or Paeniclostridium_sordellii_UMC164__.RAST.CDS.2255 or Paeniclostridium_sordellii_UMC164__.RAST.CDS.1698 or Paeniclostridium_sordellii_UMC164__.RAST.CDS.1624
   MetaNetX MNXR68185

11. 3-oxoacyl-[acyl-carrier-protein] synthase (n-C16:0), EC 2.3.1.41
   H+ + Malonyl-[acyl-carrier protein] + Myristoyl-ACP (n-C14:0ACP) -> 3-Oxohexadecanoyl-[acyl-carrier protein] + acyl carrier protein + CO2  (cytoplasm)
   Genes: Paeniclostridium_sordellii_UMC164__.RAST.CDS.2257 and Paeniclostridium_sordellii_UMC164__.RAST.CDS.2252
   MetaNetX MNXR81383

12. 3-oxoacyl-[acyl-carrier-protein] reductase (n-C16:0), EC 1.1.1.100
   3-Oxohexadecanoyl-[acyl-carrier protein] + H+ + NADPH <-> R-3-hydroxypalmitoyl-[acyl-carrier protein] + NADP+  (cytoplasm)
   Genes: Paeniclostridium_sordellii_UMC164__.RAST.CDS.1698 or Paeniclostridium_sordellii_UMC164__.RAST.CDS.1624 or Paeniclostridium_sordellii_UMC164__.RAST.CDS.1765 or Paeniclostridium_sordellii_UMC164__.RAST.CDS.2255 or Paeniclostridium_sordellii_UMC164__.RAST.CDS.629 or Paeniclostridium_sordellii_UMC164__.RAST.CDS.1581
   MetaNetX MNXR68186

13. 3-oxoacyl-[acyl-carrier-protein] synthase (n-C18:0), EC 2.3.1.41
   H+ + Malonyl-[acyl-carrier protein] + Palmitoyl-ACP (n-C16:0ACP) -> 3-Oxooctadecanoyl-[acyl-carrier protein] + acyl carrier protein + CO2  (cytoplasm)
   Genes: Paeniclostridium_sordellii_UMC164__.RAST.CDS.2252 and Paeniclostridium_sordellii_UMC164__.RAST.CDS.2257
   MetaNetX MNXR79893

14. 3-oxoacyl-[acyl-carrier-protein] reductase (n-C18:0), EC 1.1.1.100
   3-Oxooctadecanoyl-[acyl-carrier protein] + H+ + NADPH <-> (R)-3-Hydroxyoctadecanoyl-[acyl-carrier protein] + NADP+  (cytoplasm)
   Genes: Paeniclostridium_sordellii_UMC164__.RAST.CDS.1581 or Paeniclostridium_sordellii_UMC164__.RAST.CDS.629 or Paeniclostridium_sordellii_UMC164__.RAST.CDS.2255 or Paeniclostridium_sordellii_UMC164__.RAST.CDS.1765 or Paeniclostridium_sordellii_UMC164__.RAST.CDS.1624 or Paeniclostridium_sordellii_UMC164__.RAST.CDS.1698
   MetaNetX MNXR27735

15. 2-methylpropionyl-ACPmalonyl-[acyl-carrier-protein] C-acyltransferase (decarboxylating), EC 2.3.1.41
   2-methylpropionyl-ACP,isobutyryl-ACP + H+ + Malonyl-[acyl-carrier protein] -> 4-methyl-3-oxo-pentanoyl-ACP + acyl carrier protein + CO2  (cytoplasm)
   Genes: Paeniclostridium_sordellii_UMC164__.RAST.CDS.2257 and Paeniclostridium_sordellii_UMC164__.RAST.CDS.2252
   MetaNetX MNXR47568

16. 4-methyl-3-oxo-pentanoyl-ACPNADP+ oxidoreductase, EC 1.1.1.100
   4-methyl-3-oxo-pentanoyl-ACP + H+ + NADPH <-> 4-methyl-3-hydroxy-pentanoyl-ACP + NADP+  (cytoplasm)
   Genes: Paeniclostridium_sordellii_UMC164__.RAST.CDS.1765 or Paeniclostridium_sordellii_UMC164__.RAST.CDS.2255 or Paeniclostridium_sordellii_UMC164__.RAST.CDS.629 or Paeniclostridium_sordellii_UMC164__.RAST.CDS.1581 or Paeniclostridium_sordellii_UMC164__.RAST.CDS.1698 or Paeniclostridium_sordellii_UMC164__.RAST.CDS.1624
   MetaNetX MNXR27684

17. 3-methylbutanoyl-ACPmalonyl-[acyl-carrier-protein] C-acyltransferase (decarboxylating), EC 2.3.1.41
   3-methylbutanoyl-ACP,isovaleryl-ACP + H+ + Malonyl-[acyl-carrier protein] -> 5-methyl-3-oxo-hexanoyl-ACP + acyl carrier protein + CO2  (cytoplasm)
   Genes: Paeniclostridium_sordellii_UMC164__.RAST.CDS.2252 and Paeniclostridium_sordellii_UMC164__.RAST.CDS.2257
   MetaNetX MNXR47561

18. 5-methyl-3-oxo-hexanoyl-ACPNADP+ oxidoreductase, EC 1.1.1.100
   5-methyl-3-oxo-hexanoyl-ACP + H+ + NADPH <-> 5-methyl-3-hydroxy-hexanoyl-ACP + NADP+  (cytoplasm)
   Genes: Paeniclostridium_sordellii_UMC164__.RAST.CDS.629 or Paeniclostridium_sordellii_UMC164__.RAST.CDS.1581 or Paeniclostridium_sordellii_UMC164__.RAST.CDS.1765 or Paeniclostridium_sordellii_UMC164__.RAST.CDS.2255 or Paeniclostridium_sordellii_UMC164__.RAST.CDS.1698 or Paeniclostridium_sordellii_UMC164__.RAST.CDS.1624
   MetaNetX MNXR27659

19. 5-methyl-3-hydroxy-hexanoyl-ACP hydro-lyase, EC 4.2.1.59
   5-methyl-3-hydroxy-hexanoyl-ACP -> 5-methyl-trans-hex-2-enoyl-ACP + H2O  (cytoplasm)
   MetaNetX MNXR27660

20. 5mthex2eACP[c][e]:nad[c]P+ oxidoreductase (A-specific), EC 1.3.1.10
   5-methyl-trans-hex-2-enoyl-ACP + H+ + NADPH -> 5-methyl-hexanoyl-ACP + NADP+  (cytoplasm)
   MetaNetX MNXR27661

21. 5-methyl-hexanoyl-ACPmalonyl-[acyl-carrier-protein] C-acyltransferase (decarboxylating), EC 2.3.1.41
   5-methyl-hexanoyl-ACP + H+ + Malonyl-[acyl-carrier protein] -> 7-methyl-3-oxo-octanoyl-ACP + acyl carrier protein + CO2  (cytoplasm)
   Genes: Paeniclostridium_sordellii_UMC164__.RAST.CDS.2257 and Paeniclostridium_sordellii_UMC164__.RAST.CDS.2252
   MetaNetX MNXR47562

22. 7-methyl-3-oxo-octanoyl-ACPNADP+ oxidoreductase, EC 1.1.1.100
   7-methyl-3-oxo-octanoyl-ACP + H+ + NADPH <-> 7-methyl-3-hydroxy-octanoyl-ACP + NADP+  (cytoplasm)
   Genes: Paeniclostridium_sordellii_UMC164__.RAST.CDS.1581 or Paeniclostridium_sordellii_UMC164__.RAST.CDS.629 or Paeniclostridium_sordellii_UMC164__.RAST.CDS.1765 or Paeniclostridium_sordellii_UMC164__.RAST.CDS.2255 or Paeniclostridium_sordellii_UMC164__.RAST.CDS.1698 or Paeniclostridium_sordellii_UMC164__.RAST.CDS.1624
   MetaNetX MNXR27663

23. 7-methyl-3-hydroxy-octanoyl-ACP hydro-lyase, EC 4.2.1.59
   7-methyl-3-hydroxy-octanoyl-ACP -> 7-methyl-trans-oct-2-enoyl-ACP + H2O  (cytoplasm)
   MetaNetX MNXR27664

24. 7mtoct2eACP[c][e]:nad[c]P+ oxidoreductase (A-specific), EC 1.3.1.10
   7-methyl-trans-oct-2-enoyl-ACP + H+ + NADPH -> 7-methyl-octanoyl-ACP + NADP+  (cytoplasm)
   MetaNetX MNXR27665

25. 7-methyl-octanoyl-ACPmalonyl-[acyl-carrier-protein] C-acyltransferase (decarboxylating), EC 2.3.1.41
   7-methyl-octanoyl-ACP + H+ + Malonyl-[acyl-carrier protein] -> 9-methyl-3-oxo-decanoyl-ACP + acyl carrier protein + CO2  (cytoplasm)
   Genes: Paeniclostridium_sordellii_UMC164__.RAST.CDS.2252 and Paeniclostridium_sordellii_UMC164__.RAST.CDS.2257
   MetaNetX MNXR47563

26. 9-methyl-3-oxo-decanoyl-ACPNADP+ oxidoreductase, EC 1.1.1.100
   9-methyl-3-oxo-decanoyl-ACP + H+ + NADPH <-> 9-methyl-3-hydroxy-decanoyl-ACP + NADP+  (cytoplasm)
   Genes: Paeniclostridium_sordellii_UMC164__.RAST.CDS.1624 or Paeniclostridium_sordellii_UMC164__.RAST.CDS.1698 or Paeniclostridium_sordellii_UMC164__.RAST.CDS.2255 or Paeniclostridium_sordellii_UMC164__.RAST.CDS.1765 or Paeniclostridium_sordellii_UMC164__.RAST.CDS.1581 or Paeniclostridium_sordellii_UMC164__.RAST.CDS.629
   MetaNetX MNXR27667

27. 9-methyl-3-hydroxy-decanoyl-ACP hydro-lyase, EC 4.2.1.59
   9-methyl-3-hydroxy-decanoyl-ACP -> 9-methyl-trans-dec-2-enoyl-ACP + H2O  (cytoplasm)
   MetaNetX MNXR27668

28. 9-methyl-trans-dec-2-enoyl-ACPNAD+ oxidoreductase (A-specific), EC 1.3.1.9
   9-methyl-trans-dec-2-enoyl-ACP + H+ + NADH -> 9-methyl-decanoyl-ACP + NAD+  (cytoplasm)
   MetaNetX MNXR27715

29. 9-methyl-decanoyl-ACPmalonyl-[acyl-carrier-protein] C-acyltransferase (decarboxylating), EC 2.3.1.41
   9-methyl-decanoyl-ACP + H+ + Malonyl-[acyl-carrier protein] -> 11-methyl-3-oxo-dodecanoyl-ACP + acyl carrier protein + CO2  (cytoplasm)
   Genes: Paeniclostridium_sordellii_UMC164__.RAST.CDS.2257 and Paeniclostridium_sordellii_UMC164__.RAST.CDS.2252
   MetaNetX MNXR47564

30. 11-methyl-3-oxo-dodecanoyl-ACPNADP+ oxidoreductase, EC 1.1.1.100
   11-methyl-3-oxo-dodecanoyl-ACP + H+ + NADPH <-> 11-methyl-3-hydroxy-dodecanoyl-ACP + NADP+  (cytoplasm)
   Genes: Paeniclostridium_sordellii_UMC164__.RAST.CDS.2255 or Paeniclostridium_sordellii_UMC164__.RAST.CDS.1765 or Paeniclostridium_sordellii_UMC164__.RAST.CDS.1581 or Paeniclostridium_sordellii_UMC164__.RAST.CDS.629 or Paeniclostridium_sordellii_UMC164__.RAST.CDS.1624 or Paeniclostridium_sordellii_UMC164__.RAST.CDS.1698
   MetaNetX MNXR27671

31. 11-methyl-3-hydroxy-dodecanoyl-ACP hydro-lyase, EC 4.2.1.59
   11-methyl-3-hydroxy-dodecanoyl-ACP -> 11-methyl-trans-dodec-2-enoyl-ACP + H2O  (cytoplasm)
   MetaNetX MNXR27672

32. 11-methyl-trans-dodec-2-enoyl-ACPNAD+ oxidoreductase (A-specific), EC 1.3.1.9
   11-methyl-trans-dodec-2-enoyl-ACP + H+ + NADH -> 11-methyl-dodecanoyl-ACP + NAD+  (cytoplasm)
   MetaNetX MNXR27716

33. 11-methyl-dodecanoyl-ACPmalonyl-[acyl-carrier-protein] C-acyltransferase (decarboxylating), EC 2.3.1.41
   11-methyl-dodecanoyl-ACP + H+ + Malonyl-[acyl-carrier protein] -> 13-methyl-3-oxo-tetra-decanoyl-ACP + acyl carrier protein + CO2  (cytoplasm)
   Genes: Paeniclostridium_sordellii_UMC164__.RAST.CDS.2257 and Paeniclostridium_sordellii_UMC164__.RAST.CDS.2252
   MetaNetX MNXR47565

34. 13-methyl-3-oxo-tetra-decanoyl-ACPNADP+ oxidoreductase, EC 1.1.1.100
   13-methyl-3-oxo-tetra-decanoyl-ACP + H+ + NADPH <-> 13-methyl-3-hydroxy-tetra-decanoyl-ACP + NADP+  (cytoplasm)
   Genes: Paeniclostridium_sordellii_UMC164__.RAST.CDS.2255 or Paeniclostridium_sordellii_UMC164__.RAST.CDS.1765 or Paeniclostridium_sordellii_UMC164__.RAST.CDS.1581 or Paeniclostridium_sordellii_UMC164__.RAST.CDS.629 or Paeniclostridium_sordellii_UMC164__.RAST.CDS.1624 or Paeniclostridium_sordellii_UMC164__.RAST.CDS.1698
   MetaNetX MNXR27675

35. 13-methyl-3-hydroxy-tetra-decanoyl-ACP hydro-lyase, EC 4.2.1.59
   13-methyl-3-hydroxy-tetra-decanoyl-ACP -> 13-methyl-trans-tetra-dec-2-enoyl-ACP + H2O  (cytoplasm)
   MetaNetX MNXR27676

36. 13-methyl-trans-tetra-dec-2-enoyl-ACPNAD+ oxidoreductase (A-specific), EC 1.3.1.9
   13-methyl-trans-tetra-dec-2-enoyl-ACP + H+ + NADH -> 13-methyl-tetra-decanoyl-ACP + NAD+  (cytoplasm)
   MetaNetX MNXR27717

37. 13-methyl-tetra-decanoyl-ACPmalonyl-[acyl-carrier-protein] C-acyltransferase (decarboxylating), EC 2.3.1.41
   13-methyl-tetra-decanoyl-ACP + H+ + Malonyl-[acyl-carrier protein] -> 15-methyl-3-oxo-hexa-decanoyl-ACP + acyl carrier protein + CO2  (cytoplasm)
   Genes: Paeniclostridium_sordellii_UMC164__.RAST.CDS.2252 and Paeniclostridium_sordellii_UMC164__.RAST.CDS.2257
   MetaNetX MNXR47566

38. 15-methyl-3-oxo-hexa-decanoyl-ACPNADP+ oxidoreductase, EC 1.1.1.100
   15-methyl-3-oxo-hexa-decanoyl-ACP + H+ + NADPH <-> 15-methyl-3-hydroxy-hexa-decanoyl-ACP + NADP+  (cytoplasm)
   Genes: Paeniclostridium_sordellii_UMC164__.RAST.CDS.1765 or Paeniclostridium_sordellii_UMC164__.RAST.CDS.2255 or Paeniclostridium_sordellii_UMC164__.RAST.CDS.1581 or Paeniclostridium_sordellii_UMC164__.RAST.CDS.629 or Paeniclostridium_sordellii_UMC164__.RAST.CDS.1698 or Paeniclostridium_sordellii_UMC164__.RAST.CDS.1624
   MetaNetX MNXR27679

39. 15-methyl-3-hydroxy-hexa-decanoyl-ACP hydro-lyase, EC 4.2.1.59
   15-methyl-3-hydroxy-hexa-decanoyl-ACP -> 15-methyl-trans-hexa-dec-2-enoyl-ACP + H2O  (cytoplasm)
   MetaNetX MNXR27680

40. 15mtpalm2eACP[c][e]:nad[c]P+ oxidoreductase (A-specific), EC 1.3.1.10
   15-methyl-trans-hexa-dec-2-enoyl-ACP + H+ + NADPH -> 15-methyl-hexa-decanoyl-ACP + NADP+  (cytoplasm)
   MetaNetX MNXR27681

41. 4-methyl-3-oxo-hexanoyl-ACPmalonyl-[acyl-carrier-protein] C-acyltransferase (decarboxylating), EC 2.3.1.41
   2-methylbutanoyl-ACP,2-methylbutyryl-ACP + H+ + Malonyl-[acyl-carrier protein] -> 4-methyl-3-oxo-hexanoyl-ACP + acyl carrier protein + CO2  (cytoplasm)
   Genes: Paeniclostridium_sordellii_UMC164__.RAST.CDS.2257 and Paeniclostridium_sordellii_UMC164__.RAST.CDS.2252
   MetaNetX MNXR47554

42. 4-methyl-3-oxo-hexanoyl-ACPNADP+ oxidoreductase, EC 1.1.1.100
   4-methyl-3-oxo-hexanoyl-ACP + H+ + NADPH <-> 4-methyl-3-hydroxy-hexanoyl-ACP + NADP+  (cytoplasm)
   Genes: Paeniclostridium_sordellii_UMC164__.RAST.CDS.1765 or Paeniclostridium_sordellii_UMC164__.RAST.CDS.2255 or Paeniclostridium_sordellii_UMC164__.RAST.CDS.629 or Paeniclostridium_sordellii_UMC164__.RAST.CDS.1581 or Paeniclostridium_sordellii_UMC164__.RAST.CDS.1698 or Paeniclostridium_sordellii_UMC164__.RAST.CDS.1624
   MetaNetX MNXR27634

43. 4-methyl-3-hydroxy-hexanoyl-ACP hydro-lyase, EC 4.2.1.59
   4-methyl-3-hydroxy-hexanoyl-ACP -> 4-methyl-trans-hex-2-enoyl-ACP + H2O  (cytoplasm)
   MetaNetX MNXR27635

44. 4mthex2eACP[c][e]:nad[c]P+ oxidoreductase (A-specific), EC 1.3.1.10
   4-methyl-trans-hex-2-enoyl-ACP + H+ + NADPH -> 4-methyl-hexanoyl-ACP + NADP+  (cytoplasm)
   MetaNetX MNXR27636

45. 4-methyl-hexanoyl-ACPmalonyl-[acyl-carrier-protein] C-acyltransferase (decarboxylating), EC 2.3.1.41
   4-methyl-hexanoyl-ACP + H+ + Malonyl-[acyl-carrier protein] -> 6-methyl-3-oxo-octanoyl-ACP + acyl carrier protein + CO2  (cytoplasm)
   Genes: Paeniclostridium_sordellii_UMC164__.RAST.CDS.2252 and Paeniclostridium_sordellii_UMC164__.RAST.CDS.2257
   MetaNetX MNXR47555

46. 6-methyl-3-oxo-octanoyl-ACPNADP+ oxidoreductase, EC 1.1.1.100
   6-methyl-3-oxo-octanoyl-ACP + H+ + NADPH <-> 6-methyl-3-hydroxy-octanoyl-ACP + NADP+  (cytoplasm)
   Genes: Paeniclostridium_sordellii_UMC164__.RAST.CDS.1581 or Paeniclostridium_sordellii_UMC164__.RAST.CDS.629 or Paeniclostridium_sordellii_UMC164__.RAST.CDS.1765 or Paeniclostridium_sordellii_UMC164__.RAST.CDS.2255 or Paeniclostridium_sordellii_UMC164__.RAST.CDS.1698 or Paeniclostridium_sordellii_UMC164__.RAST.CDS.1624
   MetaNetX MNXR27638

47. 6-methyl-3-hydroxy-octanoyl-ACP hydro-lyase, EC 4.2.1.59
   6-methyl-3-hydroxy-octanoyl-ACP -> 6-methyl-trans-oct-2-enoyl-ACP + H2O  (cytoplasm)
   MetaNetX MNXR27639

48. 6-methyl-trans-oct-2-enoyl-ACPNAD+ oxidoreductase (A-specific), EC 1.3.1.9
   6-methyl-trans-oct-2-enoyl-ACP + H+ + NADH -> 6-methyl-octanoyl-ACP + NAD+  (cytoplasm)
   MetaNetX MNXR27708

49. 6-methyl-octanoyl-ACPmalonyl-[acyl-carrier-protein] C-acyltransferase (decarboxylating), EC 2.3.1.41
   6-methyl-octanoyl-ACP + H+ + Malonyl-[acyl-carrier protein] -> 8-methyl-3-oxo-decanoyl-ACP + acyl carrier protein + CO2  (cytoplasm)
   Genes: Paeniclostridium_sordellii_UMC164__.RAST.CDS.2252 and Paeniclostridium_sordellii_UMC164__.RAST.CDS.2257
   MetaNetX MNXR47556

50. 8-methyl-3-oxo-decanoyl-ACPNADP+ oxidoreductase, EC 1.1.1.100
   8-methyl-3-oxo-decanoyl-ACP + H+ + NADPH <-> 8-methyl-3-hydroxy-decanoyl-ACP + NADP+  (cytoplasm)
   Genes: Paeniclostridium_sordellii_UMC164__.RAST.CDS.1581 or Paeniclostridium_sordellii_UMC164__.RAST.CDS.629 or Paeniclostridium_sordellii_UMC164__.RAST.CDS.1765 or Paeniclostridium_sordellii_UMC164__.RAST.CDS.2255 or Paeniclostridium_sordellii_UMC164__.RAST.CDS.1698 or Paeniclostridium_sordellii_UMC164__.RAST.CDS.1624
   MetaNetX MNXR27642

51. 8-methyl-3-hydroxy-decanoyl-ACP hydro-lyase, EC 4.2.1.59
   8-methyl-3-hydroxy-decanoyl-ACP -> 8-methyl-trans-dec-2-enoyl-ACP + H2O  (cytoplasm)
   MetaNetX MNXR27643

52. 8-methyl-trans-dec-2-enoyl-ACPNAD+ oxidoreductase (A-specific), EC 1.3.1.9
   8-methyl-trans-dec-2-enoyl-ACP + H+ + NADH -> 8-methyl-decanoyl-ACP + NAD+  (cytoplasm)
   MetaNetX MNXR27709

53. 8-methyl-decanoyl-ACPmalonyl-[acyl-carrier-protein] C-acyltransferase (decarboxylating), EC 2.3.1.41
   8-methyl-decanoyl-ACP + H+ + Malonyl-[acyl-carrier protein] -> 10-methyl-3-oxo-dodecanoyl-ACP + acyl carrier protein + CO2  (cytoplasm)
   Genes: Paeniclostridium_sordellii_UMC164__.RAST.CDS.2252 and Paeniclostridium_sordellii_UMC164__.RAST.CDS.2257
   MetaNetX MNXR47557

54. 10-methyl-3-oxo-dodecanoyl-ACPNADP+ oxidoreductase, EC 1.1.1.100
   10-methyl-3-oxo-dodecanoyl-ACP + H+ + NADPH <-> 10-methyl-3-hydroxy-dodecanoyl-ACP + NADP+  (cytoplasm)
   Genes: Paeniclostridium_sordellii_UMC164__.RAST.CDS.1765 or Paeniclostridium_sordellii_UMC164__.RAST.CDS.2255 or Paeniclostridium_sordellii_UMC164__.RAST.CDS.629 or Paeniclostridium_sordellii_UMC164__.RAST.CDS.1581 or Paeniclostridium_sordellii_UMC164__.RAST.CDS.1698 or Paeniclostridium_sordellii_UMC164__.RAST.CDS.1624
   MetaNetX MNXR27646

55. 10-methyl-3-hydroxy-dodecanoyl-ACP hydro-lyase, EC 4.2.1.59
   10-methyl-3-hydroxy-dodecanoyl-ACP -> 10-methyl-trans-dodec-2-enoyl-ACP + H2O  (cytoplasm)
   MetaNetX MNXR27647

56. 10mtddec2eACP[c][e]:nad[c]P+ oxidoreductase (A-specific), EC 1.3.1.10
   10-methyl-trans-dodec-2-enoyl-ACP + H+ + NADPH -> 10-methyl-dodecanoyl-ACP + NADP+  (cytoplasm)
   MetaNetX MNXR27648

57. 10-methyl-dodecanoyl-ACPmalonyl-[acyl-carrier-protein] C-acyltransferase (decarboxylating), EC 2.3.1.41
   10-methyl-dodecanoyl-ACP + H+ + Malonyl-[acyl-carrier protein] -> 12-methyl-3-oxo-tetra-decanoyl-ACP + acyl carrier protein + CO2  (cytoplasm)
   Genes: Paeniclostridium_sordellii_UMC164__.RAST.CDS.2252 and Paeniclostridium_sordellii_UMC164__.RAST.CDS.2257
   MetaNetX MNXR47558

58. 12-methyl-3-oxo-tetra-decanoyl-ACPNADP+ oxidoreductase, EC 1.1.1.100
   12-methyl-3-oxo-tetra-decanoyl-ACP + H+ + NADPH <-> 12-methyl-3-hydroxy-tetra-decanoyl-ACP + NADP+  (cytoplasm)
   Genes: Paeniclostridium_sordellii_UMC164__.RAST.CDS.2255 or Paeniclostridium_sordellii_UMC164__.RAST.CDS.1765 or Paeniclostridium_sordellii_UMC164__.RAST.CDS.1581 or Paeniclostridium_sordellii_UMC164__.RAST.CDS.629 or Paeniclostridium_sordellii_UMC164__.RAST.CDS.1624 or Paeniclostridium_sordellii_UMC164__.RAST.CDS.1698
   MetaNetX MNXR27650

59. 12-methyl-3-hydroxy-tetra-decanoyl-ACP hydro-lyase, EC 4.2.1.59
   12-methyl-3-hydroxy-tetra-decanoyl-ACP -> 12-methyl-trans-tetra-dec-2-enoyl-ACP + H2O  (cytoplasm)
   MetaNetX MNXR27651

60. 12-methyl-trans-tetra-dec-2-enoyl-ACPNAD+ oxidoreductase (A-specific), EC 1.3.1.9
   12-methyl-trans-tetra-dec-2-enoyl-ACP + H+ + NADH -> 12-methyl-tetra-decanoyl-ACP + NAD+  (cytoplasm)
   MetaNetX MNXR27711

61. 12-methyl-tetra-decanoyl-ACPmalonyl-[acyl-carrier-protein] C-acyltransferase (decarboxylating), EC 2.3.1.41
   12-methyl-tetra-decanoyl-ACP + H+ + Malonyl-[acyl-carrier protein] -> 14-methyl-3-oxo-hexa-decanoyl-ACP + acyl carrier protein + CO2  (cytoplasm)
   Genes: Paeniclostridium_sordellii_UMC164__.RAST.CDS.2257 and Paeniclostridium_sordellii_UMC164__.RAST.CDS.2252
   MetaNetX MNXR47559

62. 14-methyl-3-oxo-hexa-decanoyl-ACPNADP+ oxidoreductase, EC 1.1.1.100
   14-methyl-3-oxo-hexa-decanoyl-ACP + H+ + NADPH <-> 14-methyl-3-hydroxy-hexa-decanoyl-ACP + NADP+  (cytoplasm)
   Genes: Paeniclostridium_sordellii_UMC164__.RAST.CDS.1624 or Paeniclostridium_sordellii_UMC164__.RAST.CDS.1698 or Paeniclostridium_sordellii_UMC164__.RAST.CDS.1581 or Paeniclostridium_sordellii_UMC164__.RAST.CDS.629 or Paeniclostridium_sordellii_UMC164__.RAST.CDS.2255 or Paeniclostridium_sordellii_UMC164__.RAST.CDS.1765
   MetaNetX MNXR27654

63. 14-methyl-3-hydroxy-hexa-decanoyl-ACP hydro-lyase, EC 4.2.1.59
   14-methyl-3-hydroxy-hexa-decanoyl-ACP -> 14-methyl-trans-hexa-dec-2-enoyl-ACP + H2O  (cytoplasm)
   MetaNetX MNXR27655

64. 14mtpalm2eACP[c][e]:nad[c]P+ oxidoreductase (A-specific), EC 1.3.1.10
   14-methyl-trans-hexa-dec-2-enoyl-ACP + H+ + NADPH -> 14-methyl-hexa-decanoyl-ACP + NADP+  (cytoplasm)
   MetaNetX MNXR27656

65. 4-methyl-pentanoyl-ACPmalonyl-[acyl-carrier-protein] C-acyltransferase (decarboxylating), EC 2.3.1.41
   4-methyl-pentanoyl-ACP + H+ + Malonyl-[acyl-carrier protein] -> 6-methyl-3-oxo-heptanoyl-ACP + acyl carrier protein + CO2  (cytoplasm)
   Genes: Paeniclostridium_sordellii_UMC164__.RAST.CDS.2257 and Paeniclostridium_sordellii_UMC164__.RAST.CDS.2252
   MetaNetX MNXR47569

66. 6-methyl-3-oxo-heptanoyl-ACPNADP+ oxidoreductase, EC 1.1.1.100
   6-methyl-3-oxo-heptanoyl-ACP + H+ + NADPH <-> 6-methyl-3-hydroxy-heptanoyl-ACP + NADP+  (cytoplasm)
   Genes: Paeniclostridium_sordellii_UMC164__.RAST.CDS.1581 or Paeniclostridium_sordellii_UMC164__.RAST.CDS.629 or Paeniclostridium_sordellii_UMC164__.RAST.CDS.2255 or Paeniclostridium_sordellii_UMC164__.RAST.CDS.1765 or Paeniclostridium_sordellii_UMC164__.RAST.CDS.1624 or Paeniclostridium_sordellii_UMC164__.RAST.CDS.1698
   MetaNetX MNXR27688

67. 3-oxoacyl-[acyl-carrier-protein] synthase (n-C6:0), EC 2.3.1.41
   Butyryl-ACP (n-C4:0ACP) + H+ + Malonyl-[acyl-carrier protein] -> 3-Oxohexanoyl-[acyl-carrier protein] + acyl carrier protein + CO2  (cytoplasm)
   Genes: Paeniclostridium_sordellii_UMC164__.RAST.CDS.2257 and Paeniclostridium_sordellii_UMC164__.RAST.CDS.2252
   MetaNetX MNXR81385

68. 3-oxoacyl-[acyl-carrier-protein] reductase (n-C6:0), EC 1.1.1.100
   3-Oxohexanoyl-[acyl-carrier protein] + H+ + NADPH <-> (R)-3-Hydroxyhexanoyl-[acyl-carrier protein] + NADP+  (cytoplasm)
   Genes: Paeniclostridium_sordellii_UMC164__.RAST.CDS.1698 or Paeniclostridium_sordellii_UMC164__.RAST.CDS.1624 or Paeniclostridium_sordellii_UMC164__.RAST.CDS.1581 or Paeniclostridium_sordellii_UMC164__.RAST.CDS.629 or Paeniclostridium_sordellii_UMC164__.RAST.CDS.1765 or Paeniclostridium_sordellii_UMC164__.RAST.CDS.2255
   MetaNetX MNXR68190

69. 6-methyl-heptanoyl-ACPmalonyl-[acyl-carrier-protein] C-acyltransferase (decarboxylating), EC 2.3.1.41
   6-methyl-heptanoyl-ACP + H+ + Malonyl-[acyl-carrier protein] -> 8-methyl-3-oxo-nonanoyl-ACP + acyl carrier protein + CO2  (cytoplasm)
   Genes: Paeniclostridium_sordellii_UMC164__.RAST.CDS.2257 and Paeniclostridium_sordellii_UMC164__.RAST.CDS.2252
   MetaNetX MNXR47570

70. 8-methyl-3-oxo-nonanoyl-ACPNADP+ oxidoreductase, EC 1.1.1.100
   8-methyl-3-oxo-nonanoyl-ACP + H+ + NADPH <-> 8-methyl-3-hydroxy-nonanoyl-ACP + NADP+  (cytoplasm)
   Genes: Paeniclostridium_sordellii_UMC164__.RAST.CDS.1624 or Paeniclostridium_sordellii_UMC164__.RAST.CDS.1698 or Paeniclostridium_sordellii_UMC164__.RAST.CDS.629 or Paeniclostridium_sordellii_UMC164__.RAST.CDS.1581 or Paeniclostridium_sordellii_UMC164__.RAST.CDS.2255 or Paeniclostridium_sordellii_UMC164__.RAST.CDS.1765
   MetaNetX MNXR27692

71. 3-oxoacyl-[acyl-carrier-protein] synthase (n-C8:0), EC 2.3.1.41
   H+ + Hexanoyl-ACP (n-C6:0ACP) + Malonyl-[acyl-carrier protein] -> 3-Oxooctanoyl-[acyl-carrier protein] + acyl carrier protein + CO2  (cytoplasm)
   Genes: Paeniclostridium_sordellii_UMC164__.RAST.CDS.2257 and Paeniclostridium_sordellii_UMC164__.RAST.CDS.2252
   MetaNetX MNXR81386

72. 3-oxoacyl-[acyl-carrier-protein] reductase (n-C8:0), EC 1.1.1.100
   3-Oxooctanoyl-[acyl-carrier protein] + H+ + NADPH <-> (R)-3-Hydroxyoctanoyl-[acyl-carrier protein] + NADP+  (cytoplasm)
   Genes: Paeniclostridium_sordellii_UMC164__.RAST.CDS.1624 or Paeniclostridium_sordellii_UMC164__.RAST.CDS.1698 or Paeniclostridium_sordellii_UMC164__.RAST.CDS.1581 or Paeniclostridium_sordellii_UMC164__.RAST.CDS.629 or Paeniclostridium_sordellii_UMC164__.RAST.CDS.2255 or Paeniclostridium_sordellii_UMC164__.RAST.CDS.1765
   MetaNetX MNXR68191

73. 8-methyl-nonanoyl-ACPmalonyl-[acyl-carrier-protein] C-acyltransferase (decarboxylating), EC 2.3.1.41
   8-methyl-nonanoyl-ACP + H+ + Malonyl-[acyl-carrier protein] -> 10-methyl-3-oxo-undecanoyl-ACP + acyl carrier protein + CO2  (cytoplasm)
   Genes: Paeniclostridium_sordellii_UMC164__.RAST.CDS.2257 and Paeniclostridium_sordellii_UMC164__.RAST.CDS.2252
   MetaNetX MNXR47571

74. 10-methyl-3-oxo-undecanoyl-ACPNADP+ oxidoreductase, EC 1.1.1.100
   10-methyl-3-oxo-undecanoyl-ACP + H+ + NADPH <-> 10-methyl-3-hydroxy-undecanoyl-ACP + NADP+  (cytoplasm)
   Genes: Paeniclostridium_sordellii_UMC164__.RAST.CDS.1698 or Paeniclostridium_sordellii_UMC164__.RAST.CDS.1624 or Paeniclostridium_sordellii_UMC164__.RAST.CDS.1581 or Paeniclostridium_sordellii_UMC164__.RAST.CDS.629 or Paeniclostridium_sordellii_UMC164__.RAST.CDS.1765 or Paeniclostridium_sordellii_UMC164__.RAST.CDS.2255
   MetaNetX MNXR27696

75. 3-hydroxyacyl-CoA ((R)-3-hydroxybutanoyl-CoA), EC 4.2.1.55
   (R)-3-hydroxybutanoyl-CoA(4-) <-> crotonoyl-CoA(4-) + H2O  (cytoplasm)
   MetaNetX MNXR154

76. 3-hydroxyacyl-CoA dehydratase (3-hydroxybutanoyl-CoA), EC 4.2.1.17
   (S)-3-hydroxybutanoyl-CoA(4-) <-> crotonoyl-CoA(4-) + H2O  (cytoplasm)
   MetaNetX MNXR1863

77. 2-Methylprop-2-enoyl-CoA (2-Methylbut-2-enoyl-CoA), EC 4.2.1.17
   2-methylcrotonoyl-CoA(4-) + H2O <-> (2S,3S)-3-hydroxy-2-methylbutanoyl-CoA(4-)  (cytoplasm)
   MetaNetX MNXR1873

78. 3-hydroxyacyl-CoA dehydrogenase (2-Methylacetoacetyl-CoA), EC 1.1.1.35
   (2S,3S)-3-hydroxy-2-methylbutanoyl-CoA(4-) + NAD+ <-> 2-methylacetoacetyl-CoA(4-) + H+ + NADH  (cytoplasm)
   MetaNetX MNXR2909

79. 3-hydroxyacyl-CoA dehydrogenase (acetoacetyl-CoA), EC 1.1.1.35
   Acetoacetyl-CoA + H+ + NADH <-> (S)-3-hydroxybutanoyl-CoA(4-) + NAD+  (cytoplasm)
   MetaNetX MNXR2899

80. beta-ketoacyl-ACP synthase, EC 2.3.1.41
   Acetyl-ACP + H+ + Malonyl-[acyl-carrier protein] -> acyl carrier protein + Acetoacetyl-ACP + CO2  (cytoplasm)
   Genes: Paeniclostridium_sordellii_UMC164__.RAST.CDS.2257 and Paeniclostridium_sordellii_UMC164__.RAST.CDS.2252
   MetaNetX MNXR83172

81. 3-oxoacyl-[acyl-carrier-protein] reductase (n-C4:0), EC 1.1.1.100
   Acetoacetyl-ACP + H+ + NADPH <-> (3R)-3-Hydroxyacyl-[acyl-carrier protein] + NADP+  (cytoplasm)
   Genes: Paeniclostridium_sordellii_UMC164__.RAST.CDS.1698 or Paeniclostridium_sordellii_UMC164__.RAST.CDS.1624 or Paeniclostridium_sordellii_UMC164__.RAST.CDS.629 or Paeniclostridium_sordellii_UMC164__.RAST.CDS.1581 or Paeniclostridium_sordellii_UMC164__.RAST.CDS.1765 or Paeniclostridium_sordellii_UMC164__.RAST.CDS.2255
   MetaNetX MNXR74285

82. Fatty acid biosynthesis (n-C18:0)
   Acetoacetyl-ACP + 23 H+ + 7 Malonyl-[acyl-carrier protein] + 16 NADPH -> 7 acyl carrier protein + 7 CO2 + 8 H2O + 16 NADP+ + Octadecanoyl-ACP (n-C18:0ACP)  (cytoplasm)